Fatty acid beta-oxidation in Paracoccus lutimaris

Class: Lipid metabolism. Proteins placed by automatic annotation (unreviewed entries).

Member: 3-hydroxyacyl-CoA dehydrogenase (EC 1.1.1.35). Genes: DFP89_10521 (A0A368Z007)
  a (3S)-3-hydroxyacyl-CoA + NAD(+) = a 3-oxoacyl-CoA + NADH + H(+) [RHEA:22432]
Other members. Genes: DFP89_11667 (A0A368YLE4)
